L-arabinose degradation via L-ribulose in Roseburia faecis

Class: Carbohydrate degradation. Proteins placed by automatic annotation (unreviewed entries).

Sub-pathway: D-xylulose 5-phosphate from L-arabinose (bacterial route)
Step 1 of 3: L-arabinose isomerase (EC 5.3.1.4). Genes: araA (M72_20021, A0A0M6WBC1)
  beta-L-arabinopyranose = L-ribulose [RHEA:14821]
